L-phenylalanine degradation in Polaribacter butkevichii

Class: Amino-acid degradation. Proteins placed by automatic annotation (unreviewed entries).

Other members. Genes: BTO14_06280 (A0A2P6CDA8)
